Reactions with no subsystem in Saccharomyces cerevisiae S288C (part 1 of 16)
Subsystem of allMatrix (Yeast-Species-GEMs, otherchanges), a genome-scale metabolic model of Saccharomyces cerevisiae S288C. It holds 2494 reactions and 1948 genes.

reaction | equation | compartment | EC | gene rule | PMID
1,6-beta-glucan synthase | UDP-D-glucose [cytoplasm] => (1->6)-beta-D-glucan [cell envelope] + H+ [cytoplasm] + UDP [cytoplasm] | several | - | SKN1 [YGR143W] | -
carbohydrate pseudoreaction | 0.748515 (1->3)-beta-D-glucan [cell envelope] + 0.250092 (1->6)-beta-D-glucan [cell envelope] + 0.361415 glycogen [cytoplasm] + 0.71094 mannan [cytoplasm] + 0.138276 trehalose [cytoplasm] => carbohydrate [cytoplasm] | several | - | - | -
biomass pseudoreaction | 55.3 ATP + 55.3 H2O + lipid + protein + carbohydrate + RNA + DNA + cofactor + ion => 55.3 ADP + biomass + 55.3 H+ + 55.3 phosphate | cytoplasm | - | - | -
3-hexaprenyl-4,5-dihydroxybenzoate hydroxylase | 3-hexaprenyl-4-hydroxybenzoic acid + 0.5 oxygen => 3-hexaprenyl-4,5-dihydroxybenzoic acid | cytoplasm | - | YAH1 [YPL252C] or ARH1 [YDR376W] | -
3-hexaprenyl-4,5-dihydroxybenzoate transport | 3-hexaprenyl-4,5-dihydroxybenzoic acid [cytoplasm] <=> 3-hexaprenyl-4,5-dihydroxybenzoic acid [mitochondrion] | several | - | - | -
3-hexaprenyl-4-hydroxy-5-methoxybenzoate decarboxylase | 3-hexaprenyl-4-hydroxy-5-methoxybenzoic acid + H+ => 2-hexaprenyl-6-methoxyphenol + CO2 | mitochondrion | - | PAD1 [YDR538W] and FDC1 [YDR539W] | -
4-aminobenzoate synthase | 4-amino-4-deoxychorismate => 4-aminobenzoate + H+ + pyruvate | cytoplasm | 4.1.3.38 | ABZ2 [YMR289W] | -
4-aminobenzoate transport | 4-aminobenzoate [cytoplasm] <=> 4-aminobenzoate [extracellular] | several | - | - | -
4-aminobenzoate transport | 4-aminobenzoate [cytoplasm] <=> 4-aminobenzoate [mitochondrion] | several | - | - | -
D-lactate/pyruvate antiport | (R)-lactate [cytoplasm] + pyruvate [mitochondrion] <=> (R)-lactate [mitochondrion] + pyruvate [cytoplasm] | several | - | - | -
pyruvate transport | H+ [extracellular] + pyruvate [extracellular] <=> H+ [cytoplasm] + pyruvate [cytoplasm] | several | - | JEN1 [YKL217W] | -
pyruvate transport | H+ [cytoplasm] + pyruvate [cytoplasm] => H+ [mitochondrion] + pyruvate [mitochondrion] | several | - | MPC1 [YGL080W] and MPC3 [YGR243W] | -
4-hydroxy-4-methyl-2-oxoglutarate pyruvate-lyase (pyruvate-forming) | 4-hydroxy-4-methyl-2-oxoglutarate <=> 2 pyruvate | cytoplasm | 4.1.3.17, 4.1.1.3 | YER010C | -
L-Alanine:2-oxoglutarate aminotransferase | 2-oxoglutarate + L-alanine <=> L-glutamate + pyruvate | cytoplasm | 2.6.1.2 | ALT1 [YLR089C] | -
2-keto-4-methylthiobutyrate transamination | 4-methylthio-2-oxobutanoate + L-glutamate => 2-oxoglutarate + L-methionine | cytoplasm | - | BAT1 [YHR208W] or ARO8 [YGL202W] or ARO9 [YHR137W] | -
taurine dioxygenase | 2-oxoglutarate + oxygen + taurine => aminoacetaldehyde + CO2 + H+ + succinate + sulphite | cytoplasm | 1.14.11.- | JLP1 [YLL057C] or Neurospora_crassa@Seq_6716 or Botrytis_cinerea@Seq_13690 or yHMPu5000034671_Blastobotrys_peoriensis@Seq_1517 or Stagonospora_nodorum@Seq_3573 or Candida_infanticola@Seq_3711 or Babjeviella_inositovora@Seq_1214 or Geotrichum_candidum@Seq_4420 or yHMPu5000035641_Yamadazyma_scolyti@Seq_2386 | -
soluble fumarate reductase | FADH2 + fumarate <=> FAD + succinate | cytoplasm | 1.3.1.6 | OSM1 [YJR051W] | -
fumarate reductase (FMN) | FMNH2 + fumarate <=> FMN + succinate | cytoplasm | 1.3.1.6 | OSM1 [YJR051W] | -
FMN reductase | FMN + H+ + NADH => FMNH2 + NAD | cytoplasm | 1.5.1.39 | LOT6 [YLR011W] | -
ethylnitronate:oxygen 2-oxidoreductase (nitrite-forming) | FMNH2 + oxygen + Ethylnitronate => acetaldehyde + FMN + 2 H+ + H2O + Nitrite | cytoplasm | 1.13.12.16 | YJR149W | -
acetaldehyde transport | acetaldehyde [mitochondrion] <=> acetaldehyde [cytoplasm] | several | - | - | -
acetaldehyde transport | acetaldehyde [extracellular] <=> acetaldehyde [cytoplasm] | several | - | - | -
ethanolamine-phosphate phosphate-lyase (deaminating;acetaldehyde-forming) | H2O + O-phosphoethanolamine <=> acetaldehyde + ammonium + phosphate | cytoplasm | 4.2.3.2 | Fusarium_graminearum@Seq_6837 | -
acetaldehyde:D+ oxidoreductase (CoA-acetylating) | acetaldehyde + CoA + NAD <=> acetyl-CoA + H+ + NADH | cytoplasm | 1.2.1.10 | Coccidioides_immitis@Seq_2475 | -
alcohol acetyltransferase (2-methylbutanol) | 2-methylbutanol + acetyl-CoA => 2-methylbutyl acetate + CoA | cytoplasm | 2.3.1.84 | ATF2 [YGR177C] | -
2-methylbutyl transport | 2-methylbutyl acetate [cytoplasm] => 2-methylbutyl acetate [extracellular] | several | - | - | -
alcohol acetyltransferase (ethanol) | acetyl-CoA + ethanol => CoA + ethyl acetate | cytoplasm | 2.3.1.84 | ATF2 [YGR177C] | -
ethyl acetate-hydrolyzing esterase | ethyl acetate + H2O => acetate + ethanol + H+ | cytoplasm | 3.1.-.- | IAH1 [YOR126C] | -
acetate transport | acetate [cytoplasm] <=> acetate [extracellular] | several | - | ADY2 [YCR010C] | -
acetate transport | acetate [cytoplasm] <=> acetate [nucleus] | several | - | - | -
N-Acyl-Aliphatic-L-Amino Acid Amidohydrolase | H2O + N(alpha)-acetyl-L-methionine <=> acetate + L-methionine | cytoplasm | 3.5.1.14 | - | -
Carboxylic ester hydrolases | acetate + H+ + Hydroquinone => H2O + 4-hydroxyphenyl acetate | cytoplasm | 3.1.1.-, 3.1.1.2 | - | -
"(4-hydroxyphenyl)ethan-1-one,DPH:oxygen oxidoreductase (ester-forming)" | H2O + NADP(+) + 4-hydroxyphenyl acetate => H+ + NADPH + oxygen + 4'-hydroxyacetophenone | cytoplasm | 1.14.13.84 | Aspergillus_nidulans@Seq_4875 | -
acetate transport | acetate [cytoplasm] <=> acetate [endoplasmic reticulum] | several | - | - | -
N2-Acetyl-L-ornithine amidohydrolase | H2O + N(2)-acetyl-L-ornithine <=> acetate + ornithine | cytoplasm | 3.5.1.14, 3.5.1.16 | yHMPu5000034946_Ambrosiozyma_oregonensis@Seq_4749 or yHMPu5000035279_Tortispora_starmeri@Seq_822 | -
ATP:acetate phosphotransferase | acetate + ATP <=> ADP + acetyl phosphate | cytoplasm | 2.7.2.1, 2.7.2.15 | Fusarium_graminearum@Seq_733 or Arthrobotrys_oligospora@Seq_782 or Fusarium_graminearum@Seq_801 | -
D-fructose-6-phosphate D-erythrose-4-phosphate-lyase (adding phosphate;acetyl-phosphate-forming) | phosphate + D-fructofuranose 6-phosphate <=> D-erythrose 4-phosphate + H2O + acetyl phosphate | cytoplasm | 4.1.2.22, 4.1.2.9 | Aspergillus_nidulans@Seq_3670 | -
D-erythrose 4-phosphate transport | D-erythrose 4-phosphate [cytoplasm] <=> D-erythrose 4-phosphate [mitochondrion] | several | - | - | -
D-erythrulose-4-phosphate ketose-aldose isomerase | D-erythrose 4-phosphate <=> D-erythrulose 4-phosphate | cytoplasm | 5.3.1.34 | - | -
acetyl-CoA:oxalate CoA-transferase | acetyl-CoA + Oxalate <=> acetate + Oxalyl-CoA | cytoplasm | 2.8.3.19 | Aspergillus_nidulans@Seq_993 | -
oxalyl-CoA carboxy-lyase (formyl-CoA-forming) | H+ + Oxalyl-CoA => CO2 + formyl-CoA | cytoplasm | 4.1.1.8 | yHMPu5000035673_Candida_orba@Seq_2246 or yHAB155_Kazachstania_spencerorum@Seq_4553 | -
orntithine transport | H+ [extracellular] + ornithine [extracellular] <=> H+ [cytoplasm] + ornithine [cytoplasm] | several | - | LYP1 [YNL268W] or GNP1 [YDR508C] | -
"L-ornithine,DPH:oxygen oxidoreductase (N5-hydroxylating)" | NADPH + ornithine + oxygen => H2O + NADP(+) + N(5)-hydroxy-L-ornithine | cytoplasm | 1.14.13.195, 1.14.13.196 | Coccidioides_immitis@Seq_6274 | -
D-arabinose 1-dehydrogenase (NADP) | D-arabinose + NADP(+) => D-arabinono-1,4-lactone + H+ + NADPH | cytoplasm | 1.1.1.117 | YSW1 [YBR148W] | -
D-arabinono-1,4-lactone oxidase | D-arabinono-1,4-lactone + oxygen <=> dehydro-D-arabinono-1,4-lactone + hydrogen peroxide | cytoplasm | 1.1.3.37 | ALO1 [YML086C] | -
NADP(+) transport | NADP(+) [cytoplasm] <=> NADP(+) [endoplasmic reticulum] | several | - | - | -
NADP(+) transport, cytoplasm-ER membrane | NADP(+) [cytoplasm] <=> NADP(+) [endoplasmic reticulum membrane] | several | - | - | -
NADP(+) transport, cytoplasm-lipid particle | NADP(+) [cytoplasm] <=> NADP(+) [lipid particle] | several | - | - | -
NADPH2:quinone oxidoreductase | H+ + NADPH + 2 quinone <=> NADP(+) + 2 1,4-benzosemiquinone | cytoplasm | 1.6.5.5 | ZTA1 [YBR046C] | -
Benzil reductase ((S)-benzoin forming) IRC24 (EC 1.1.1.320) (Increased recombination centers protein 24) | NADP(+) + (S)-benzoin <=> H+ + NADPH + benzil | cytoplasm | 1.1.1.320 | IRC24 [YIR036C] | -
Fe(II):NADP+ oxidoreductase | NADPH [cytoplasm] + 2 iron(3+) [extracellular] <=> H+ [cytoplasm] + 2 iron(2+) [cytoplasm] + NADP(+) [cytoplasm] | several | 1.16.1.7 | FRE8 [YLR047C] or FRE4 [YNR060W] or FRE1 [YLR214W] or FRE7 [YOL152W] or FRE5 [YOR384W] | -
iron (II) transport | iron(2+) [cytoplasm] => iron(2+) [mitochondrion] | several | - | MRS3 [YJL133W] | -
Fe(II):oxygen oxidoreductase; Fe2+:oxygen oxidoreductase | 4 H+ + 4 iron(2+) + oxygen <=> 2 H2O + 4 iron(3+) | mitochondrion | 1.16.3.1 | YFH1 [YDL120W] | -
Fe(II):NADP+ oxidoreductase | NADPH [cytoplasm] + 2 iron(3+) [vacuole] <=> H+ [cytoplasm] + 2 iron(2+) [cytoplasm] + NADP(+) [cytoplasm] | several | 1.16.1.7 | FRE6 [YLL051C] | -
ion pseudoreaction | 3.04e-05 iron(2+) + 0.00363 potassium + 0.00397 sodium + 0.02 sulphate + 0.00129 chloride + 0.00273 Mn(2+) + 0.000748 Zn(2+) + 0.000217 Ca(2+) + 0.00124254 Mg(2+) + 0.000659 Cu2(+) => ion | cytoplasm | - | - | -
Fe(II):oxygen oxidoreductase;Fe2+:oxygen oxidoreductase | 4 H+ + 4 iron(2+) + oxygen => 2 H2O + 4 iron(3+) | cytoplasm | 1.16.3.1 | yHMPu5000034670_Blastobotrys_proliferans@Seq_6626 | -
4-Aminobutyraldehyde:NAD+ oxidoreductase | 4-aminobutanal + H2O + NADP(+) => gamma-aminobutyrate + 2 H+ + NADPH | cytoplasm | 1.2.1.3 | HFD1 [YMR110C] | -
4-aminobutyrate transport | gamma-aminobutyrate [cytoplasm] <=> gamma-aminobutyrate [mitochondrion] | several | - | - | -
L-histidine:4-aminobutanoate ligase (ADP-forming) | ATP + gamma-aminobutyrate + L-histidine => ADP + H+ + phosphate + homocarnosine | cytoplasm | 6.3.2.11 | Neurospora_crassa@Seq_1092 | -
alpha-Aminobutyryl histidine hydrolase | H2O + homocarnosine <=> gamma-aminobutyrate + L-histidine | cytoplasm | 3.4.13.18, 3.4.13.20, 3.4.13.3 | Botrytis_cinerea@Seq_7123 | -
4-aminobutanoate:pyruvate aminotransferase | gamma-aminobutyrate + pyruvate <=> L-alanine + succinic semialdehyde | cytoplasm | 2.6.1.96 | yHMPu5000026124_Ogataea_henricii@Seq_5027 or Pachysolen_tannophilus@Seq_5157 | -
8-amino-7-oxononanoate synthase | L-alanine + pimeloyl-CoA => 8-amino-7-oxononanoate + CO2 + CoA + 4 H+ | cytoplasm | - | - | -
8-Amino-7-oxononanoate transport | 8-amino-7-oxononanoate [extracellular] + H+ [extracellular] <=> 8-amino-7-oxononanoate [cytoplasm] + H+ [cytoplasm] | several | - | BIO5 [YNR056C] | -
L-alanine transport | H+ [extracellular] + L-alanine [extracellular] <=> H+ [cytoplasm] + L-alanine [cytoplasm] | several | - | GNP1 [YDR508C] or PUT4 [YOR348C] or DIP5 [YPL265W] | -
L-alanine transport in via proton symport | H+ [cytoplasm] + L-alanine [cytoplasm] <=> H+ [vacuole] + L-alanine [vacuole] | several | - | - | -
Methionine aminopeptidase 2 (MAP 2) (MetAP 2) (EC 3.4.11.18) (Peptidase M) | H2O + Met-Ala <=> L-methionine + L-alanine | vacuole | 3.4.11.18 | MAP2 [YBL091C] or MAP1 [YLR244C] | -
L-methionine transport, vacuoluar | L-methionine [cytoplasm] <=> L-methionine [vacuole] | several | - | - | -
Vacuolar aminopeptidase 1 (EC 3.4.11.22) (Aminopeptidase yscI) (Leucine aminopeptidase IV) (LAPIV) (Lysosomal aminopeptidase III) (Polypeptidase) (Vacuolar aminopeptidase I) | H2O + Ala-Gly <=> L-alanine + L-glycine | vacuole | 3.4.11.22 | APE1 [YKL103C] | -
Vacuolar aminopeptidase 1 (EC 3.4.11.22) (Aminopeptidase yscI) (Leucine aminopeptidase IV) (LAPIV) (Lysosomal aminopeptidase III) (Polypeptidase) (Vacuolar aminopeptidase I) | H2O + Ala-Leu <=> L-leucine + L-alanine | vacuole | 3.4.11.22 | APE1 [YKL103C] | -
Glycine transport (vacuole) | H+ [cytoplasm] + L-glycine [cytoplasm] <=> H+ [vacuole] + L-glycine [vacuole] | several | - | - | -
L-alanine:D+ oxidoreductase (deaminating) | H2O + L-alanine + NAD => ammonium + H+ + NADH + pyruvate | cytoplasm | 1.4.1.1 | yHMPu5000034655_Botryozyma_nematodophila@Seq_1231 | -
D-serine ammonia-lyase | D-Serine <=> ammonium + pyruvate | cytoplasm | 4.3.1.18 | DSD1 [YGL196W] | -
pyruvate:pyruvate acetaldehydetransferase (decarboxylating); (S)-2-acetolactate pyruvate-lyase (carboxylating) | H+ + 2 pyruvate => CO2 + (2S)-2-acetolactate | cytoplasm | 2.2.1.6 | - | -
(R)-2,3-dihydroxy-3-methylbutanoate:NADP+ oxidoreductase (isomerizing) | NADP(+) + (R)-2,3-dihydroxy-3-methylbutanoate <=> H+ + NADPH + (2S)-2-acetolactate | cytoplasm | 1.1.1.383, 1.1.1.86 | - | -
(S)-2-hydroxy-2-methyl-3-oxobutanoate carboxy-lyase | H+ + (2S)-2-acetolactate => (R)-acetoin + CO2 | cytoplasm | 4.1.1.5 | Candida_versatilis@Seq_1097 or Candida_versatilis@Seq_2068 | -
(R)-Acetoin:NAD+ oxidoreductase | (R)-acetoin + NAD <=> H+ + NADH + diacetyl | cytoplasm | 1.1.1.303 | BDH2 [YAL061W] | -
(S)-acetoin:D+ oxidoreductase | H+ + NADH + diacetyl => NAD + (S)-acetoin | cytoplasm | 1.1.1.304 | yHMPu5000034918_Nakazawaea_holstii@Seq_2751 or yHMPu5000034671_Blastobotrys_peoriensis@Seq_3601 or yHMPu5000041678_Debaryomyces_prosopidis@Seq_3660 or yHMPu5000034669_Blastobotrys_raffinofermentans@Seq_2298 or yHMPu5000035688_Cyberlindnera_xylosilytica@Seq_2645 | -
(R)-acetoin transport | (R)-acetoin [cytoplasm] + H+ [cytoplasm] <=> H+ [nucleus] + (R)-acetoin [nucleus] | several | - | - | -
Probable diacetyl reductase [(R)-acetoin forming] 2 (EC 1.1.1.303) | NAD [nucleus] + (R)-acetoin [nucleus] <=> H+ [cytoplasm] + diacetyl [nucleus] + NADH [nucleus] | several | 1.1.1.303 | BDH2 [YAL061W] | -
acetyl-CoA:acetoin O-acetyltransferase | (R)-acetoin + CoA + NAD => acetaldehyde + acetyl-CoA + H+ + NADH | cytoplasm | 2.3.1.190 | - | -
2-deoxy-D-ribose-5-phosphate acetaldehyde-lyase (D-glyceraldehyde-3-phosphate-forming) | 2-deoxy-D-ribose 5-phosphate <=> acetaldehyde + glyceraldehyde 3-phosphate | cytoplasm | 4.1.2.4 | Aspergillus_nidulans@Seq_7304 or Aspergillus_nidulans@Seq_3500 | -
2-Phosphonoacetaldehyde phosphonohydrolase | H2O + phosphonoacetaldehyde <=> acetaldehyde + H+ + phosphate | cytoplasm | 3.11.1.1 | Wickerhamia_fluorescens@Seq_2673 or Wickerhamiella_domercqiae@Seq_1793 or Wickerhamia_fluorescens@Seq_301 | -
Acetaldehyde:D+ oxidoreductase | acetaldehyde + H2O + NAD => acetate + 2 H+ + NADH | cytoplasm | 1.2.1.3, 1.2.1.5 | yHMPu5000035268_Wickerhamomyces_hampshirensis@Seq_4803 or Stagonospora_nodorum@Seq_5750 or yHMPu5000034952_Citeromyces_siamensis@Seq_7735 | -
D-ribose 5-phosphate,D-glyceraldehyde 3-phosphate pyridoxal 5-phosphate-lyase (glutamine-hydrolyzing) | glyceraldehyde 3-phosphate + L-glutamine + aldehydo-D-ribose 5-phosphate <=> H+ + 3 H2O + L-glutamate + phosphate + pyridoxal 5'-phosphate | cytoplasm | 4.3.3.6, 3.5.1.2 | SNO1 [YMR095C] | -
aspartate-glutamate transporter | L-aspartate [mitochondrion] + L-glutamate [cytoplasm] => L-aspartate [cytoplasm] + L-glutamate [mitochondrion] | several | - | AGC1 [YPR021C] | -
L-aspartate transport | H+ [extracellular] + L-aspartate [extracellular] <=> H+ [cytoplasm] + L-aspartate [cytoplasm] | several | - | AGP3 [YFL055W] or GNP1 [YDR508C] or DIP5 [YPL265W] | -
aspartate-glutamate transporter | L-aspartate [cytoplasm] + L-glutamate [peroxisome] <=> L-aspartate [peroxisome] + L-glutamate [cytoplasm] | several | - | - | -
L-glutamate transport | L-glutamate [cytoplasm] => L-glutamate [mitochondrion] | several | - | AGC1 [YPR021C] | -
L-glutamate transport | H+ [extracellular] + L-glutamate [extracellular] <=> H+ [cytoplasm] + L-glutamate [cytoplasm] | several | - | GNP1 [YDR508C] or AGP3 [YFL055W] or DIP5 [YPL265W] | -
L-glutamate transport | L-glutamate [cytoplasm] <=> L-glutamate [nucleus] | several | - | - | -
D-ribulose 5-phosphate,D-glyceraldehyde 3-phosphate pyridoxal 5-phosphate-lyase | D-ribulose 5-phosphate + glyceraldehyde 3-phosphate + L-glutamine <=> H+ + 3 H2O + L-glutamate + phosphate + pyridoxal 5'-phosphate | cytoplasm | 4.3.3.6, 3.5.1.2 | SNZ2 [YNL333W] | -
2-aminobutanoate:2-oxoglutarate aminotransferase | 2-oxobutanoate + L-glutamate <=> 2-oxoglutarate + 2-aminobutanoate | cytoplasm | 2.6.1.42 | - | -
2-oxoadipate and 2-oxoglutarate transport | 2-oxoadipic acid [mitochondrion] + 2-oxoglutarate [cytoplasm] <=> 2-oxoadipic acid [cytoplasm] + 2-oxoglutarate [mitochondrion] | several | - | ODC1 [YPL134C] | -
MNXR122165 | 2-oxoadipic acid + H2O => CO2 + 2 H+ + glutarate | cytoplasm | - | - | -
MNXR118875 | glutarate + succinyl-CoA <=> succinate + glutaryl-CoA | cytoplasm | 2.8.3.13 | Coccidioides_immitis@Seq_3371 or Geotrichum_candidum@Seq_4262 | -
succinate transport | phosphate [mitochondrion] + succinate [cytoplasm] => phosphate [cytoplasm] + succinate [mitochondrion] | several | - | DIC1 [YLR348C] | -
fumarate reductase | FADH2 + fumarate <=> FAD + succinate | mitochondrion | 1.3.1.6 | OSM1 [YJR051W] | -
succinate-fumarate transport | fumarate [mitochondrion] + succinate [cytoplasm] => fumarate [cytoplasm] + succinate [mitochondrion] | several | - | SFC1 [YJR095W] | -
formate transport | fumarate [extracellular] <=> fumarate [cytoplasm] | several | - | - | -
Maleate cis-trans-isomerase | maleate <=> fumarate | cytoplasm | 5.2.1.1 | yHMPu5000034761_Lipomyces_lipofer@Seq_6926 | -
succinate transport | succinate [extracellular] <=> succinate [cytoplasm] | several | - | - | -
O-Succinyl-L-homoserine succinate-lyase (deaminating; 2-oxobutanoate-forming) | H2O + O-succinyl-L-homoserine <=> 2-oxobutanoate + ammonium + H+ + succinate | cytoplasm | 2.5.1.48 | YML082W | -
2-oxobutanoate transporter | 2-oxobutanoate [cytoplasm] <=> 2-oxobutanoate [mitochondrion] | several | - | - | -
MNXR114300 | CO2 + 2-(alpha-Hydroxypropyl)thiamine diphosphate <=> 2-oxobutanoate + H+ + TDP | cytoplasm | 1.2.4.4 | yHMPu5000034673_Blastobotrys_nivea@Seq_2468 or Botrytis_cinerea@Seq_4447 or Arthrobotrys_oligospora@Seq_4636 | -
thiamine diphosphate transport | TDP [cytoplasm] => TDP [mitochondrion] | several | - | TPC1 [YGR096W] | -
R07599 | 3-methyl-2-oxobutanoate + H+ + TDP <=> CO2 + 2-methyl-1-hydroxypropylthiamine diphosphate | cytoplasm | 1.2.4.4 | yHMPu5000034673_Blastobotrys_nivea@Seq_2468 or Botrytis_cinerea@Seq_4447 or Arthrobotrys_oligospora@Seq_4636 | -
R07600 | Enzyme N6-(lipoyl)lysine + 2-methyl-1-hydroxypropylthiamine diphosphate <=> TDP + [Dihydrolipoyllysine-residue (2-methylpropanoyl)transferase] S-(2-methylpropanoyl)dihydrolipoyllysine | cytoplasm | 1.2.4.4 | yHMPu5000034673_Blastobotrys_nivea@Seq_2468 or Botrytis_cinerea@Seq_4447 or Arthrobotrys_oligospora@Seq_4636 | -
R07601 | 4-methyl-2-oxopentanoate + H+ + TDP => CO2 + 3-Methyl-1-hydroxybutyl-ThPP | cytoplasm | 1.2.4.4 | yHMPu5000034673_Blastobotrys_nivea@Seq_2468 or Botrytis_cinerea@Seq_4447 or Arthrobotrys_oligospora@Seq_4636 | -
R07602 | Enzyme N6-(lipoyl)lysine + 3-Methyl-1-hydroxybutyl-ThPP <=> TDP + [Dihydrolipoyllysine-residue (2-methylpropanoyl)transferase] S-(3-methylbutanoyl)dihydrolipoyllysine | cytoplasm | 1.2.4.4 | yHMPu5000034673_Blastobotrys_nivea@Seq_2468 or Botrytis_cinerea@Seq_4447 or Arthrobotrys_oligospora@Seq_4636 | -
R07603 | (S)-3-methyl-2-oxopentanoate + H+ + TDP <=> CO2 + 2-Methyl-1-hydroxybutyl-ThPP | cytoplasm | 1.2.4.4 | yHMPu5000034673_Blastobotrys_nivea@Seq_2468 or Botrytis_cinerea@Seq_4447 or Arthrobotrys_oligospora@Seq_4636 | -
R07604 | Enzyme N6-(lipoyl)lysine + 2-Methyl-1-hydroxybutyl-ThPP <=> TDP + [Dihydrolipoyllysine-residue (2-methylpropanoyl)transferase] S-(2-methylbutanoyl)dihydrolipoyllysine | cytoplasm | 1.2.4.4 | yHMPu5000034673_Blastobotrys_nivea@Seq_2468 or Botrytis_cinerea@Seq_4447 or Arthrobotrys_oligospora@Seq_4636 | -
MNXR114301 | Enzyme N6-(lipoyl)lysine + 2-(alpha-Hydroxypropyl)thiamine diphosphate <=> TDP + Enzyme N6-(S-propyldihydrolipoyl)lysine | cytoplasm | 1.2.4.4 | yHMPu5000034673_Blastobotrys_nivea@Seq_2468 or Botrytis_cinerea@Seq_4447 or Arthrobotrys_oligospora@Seq_4636 | -
propanoyl-CoA:enzyme N6-(dihydrolipoyl)lysine S-propanoyltransferase | CoA + Enzyme N6-(S-propyldihydrolipoyl)lysine <=> propionyl-CoA + Enzyme N6-(dihydrolipoyl)lysine | cytoplasm | 2.3.1.168 | yHMPu5000034655_Botryozyma_nematodophila@Seq_1705 or Geotrichum_candidum@Seq_6513 | -
seed:rxn00681 | 2-hydroxyglutarate <=> glyoxylate + 3 H+ + propionyl-CoA | cytoplasm | - | - | -
glyoxylate transport | glyoxylate [cytoplasm] <=> glyoxylate [extracellular] | several | - | AQR1 [YNL065W] | -
glyoxylate transport | glyoxylate [cytoplasm] <=> glyoxylate [peroxisome] | several | - | - | -
Glycolate:NAD+ oxidoreductase | NAD + glycolate <=> glyoxylate + H+ + NADH | cytoplasm | 1.1.1.26 | GOR1 [YNL274C] | -
3-oxalomalate glyoxylate-lyase (oxaloacetate-forming) | 3-oxalomalate(3-) <=> glyoxylate + oxaloacetate | cytoplasm | 4.1.3.13 | - | -
malate/beta-methylmalate synthase | glyoxylate + H2O + propionyl-CoA => CoA + H+ + (2R,3S)-3-methylmalate | cytoplasm | 2.3.3.- | - | -
(2R,3S)-3-methylmalate:NAD+ oxidoreductase | NAD + (2R,3S)-3-methylmalate => 2-oxobutanoate + CO2 + NADH | cytoplasm | 1.1.1.-, 1.1.1.85 | - | -
4-hydroxy-2-oxoglutarate glyoxylate-lyase (pyruvate-forming) | 4-hydroxy-2-oxoglutarate <=> glyoxylate + pyruvate | cytoplasm | 4.1.3.16, 4.1.3.42 | Stagonospora_nodorum@Seq_5893 or yHMPu5000034670_Blastobotrys_proliferans@Seq_4693 or Aspergillus_nidulans@Seq_8297 or yHMPu5000034761_Lipomyces_lipofer@Seq_4034 or Neurospora_crassa@Seq_589 or Fusarium_graminearum@Seq_6383 or yHMPu5000041863_Candida_gorgasii@Seq_3887 or yHMPu5000035665_Middelhovenomyces_tepae@Seq_2884 or Xylona_heveae@Seq_7237 or yHMPu5000035691_Candida_salmanticensis@Seq_4475 or Aspergillus_nidulans@Seq_5844 or yHMPu5000034675_Blastobotrys_mokoenaii@Seq_761 or yHMPu5000034669_Blastobotrys_raffinofermentans@Seq_2821 | -
glycolate:DP+ oxidoreductase | glyoxylate + H+ + NADPH => NADP(+) + glycolate | cytoplasm | 1.1.1.79 | Stagonospora_nodorum@Seq_4130 | -
Pyridoxine:NADP+ 4-oxidoreductase | NADP(+) + pyridoxine <=> H+ + NADPH + pyridoxal | cytoplasm | 1.1.1.65 | YPR127W | -
pyridoxal kinase | ATP + pyridoxal => ADP + H+ + pyridoxal 5'-phosphate | cytoplasm | - | BUD17 [YNR027W] | -
Xylitol:NADP+ 4-oxidoreductase (L-xylulose-forming) | H+ + NADPH + L-xylulose <=> NADP(+) + xylitol | cytoplasm | 1.1.1.10 | - | -
3-Oxopropanoate:NADP+ oxidoreductase (decarboxylating, CoA-acetylating) | CoA + NADP(+) + 3-oxopropanoate => acetyl-CoA + CO2 + NADPH | cytoplasm | 1.2.1.-, 1.2.1.18 | Xylona_heveae@Seq_5446 or yHMPu5000035047_Barnettozyma_pratensis@Seq_1112 or yHMPu5000034950_Citeromyces_hawaiiensis@Seq_2514 or Spathaspora_hagerdaliae@Seq_632 or yHMPu5000034950_Citeromyces_hawaiiensis@Seq_2619 or yHMPu5000035671_Phaffomyces_antillensis@Seq_3997 or yHMPu5000034952_Citeromyces_siamensis@Seq_6425 or yHMPu5000035261_Candida_ponderosae@Seq_317 or Ascoidea_asiatica@Seq_6517 | -
alcohol acetyltransferase (isoamyl alcohol) | acetyl-CoA + isoamylol => CoA + isoamyl acetate | cytoplasm | 2.3.1.84 | ATF2 [YGR177C] | -
isoamyl acetate-hydrolyzing esterase | H2O + isoamyl acetate => acetate + H+ + isoamylol | cytoplasm | 3.1.-.- | IAH1 [YOR126C] | -
isoamyl alcohol transport | isoamylol [cytoplasm] <=> isoamylol [extracellular] | several | - | - | -
isoamyl alcohol transport | isoamylol [cytoplasm] <=> isoamylol [mitochondrion] | several | - | - | -
isoamyl acetate transport | isoamyl acetate [cytoplasm] => isoamyl acetate [extracellular] | several | - | - | -
alcohol acetyltransferase (isobutyl alcohol) | acetyl-CoA + isobutanol => CoA + isobutyl acetate | cytoplasm | 2.3.1.84 | ATF2 [YGR177C] | -
isobutyl acetate-hydrolyzing esterase | H2O + isobutyl acetate => acetate + H+ + isobutanol | cytoplasm | 3.1.-.- | IAH1 [YOR126C] | -
isobutyl alcohol transport | isobutanol [cytoplasm] <=> isobutanol [extracellular] | several | - | - | -
isobutyl alcohol transport | isobutanol [cytoplasm] <=> isobutanol [mitochondrion] | several | - | - | -
isobutyl acetate transport | isobutyl acetate [cytoplasm] => isobutyl acetate [extracellular] | several | - | - | -
alcohol acetyltransferase (phenylethanol alcohol) | 2-phenylethanol + acetyl-CoA => CoA + phenethyl acetate | cytoplasm | 2.3.1.84 | ATF2 [YGR177C] | -
phenethyl acetate transport | phenethyl acetate [cytoplasm] => phenethyl acetate [extracellular] | several | - | - | -
serine O-acetyltransferase | acetyl-CoA + L-serine => CoA + O-acetyl-L-serine | cytoplasm | - | (NAT1 [YDL040C] and NAT2 [YGR147C] and ARD1 [YHR013C]) or (NAT1 [YDL040C] and NAT2 [YGR147C]) or Schizosaccharomyces_pombe@Seq_4127 | -
O-acetyl-L-serine transport | O-acetyl-L-serine [cytoplasm] <=> O-acetyl-L-serine [mitochondrion] | several | - | - | -
O3-acetyl-L-serine:hydrogen-sulfide 2-amino-2-carboxyethyltransferase; O3-acetyl-L-serine acetate-lyase (adding hydrogen sulfide) | O-acetyl-L-serine + hydrogen sulfide <=> acetate + L-cysteine | mitochondrion | 2.5.1.47 | MCY1 [YGR012W] | -
L-cysteine:sulfur-acceptor sulfurtransferase | (sulfur carrier)-H + L-cysteine <=> L-alanine + (sulfur carrier)-SH | mitochondrion | 2.8.1.7 | NFS1 [YCL017C] | -
L-alanine transport | L-alanine [mitochondrion] => L-alanine [cytoplasm] | several | - | - | -
UDP-N-acetylmuramate:L-alanine ligase (ADP-forming) | ATP + L-alanine + UDP-N-acetyl-alpha-D-muramate => ADP + H+ + phosphate + UDP-N-acetyl-alpha-D-muramoyl-L-alanine | cytoplasm | 6.3.2.8 | Arthrobotrys_oligospora@Seq_3622 | -
UDP-N-acetylmuramoyl-L-alanine:D-glutamate ligase(ADP-forming) | ATP + UDP-N-acetyl-alpha-D-muramoyl-L-alanine + D-glutamate => ADP + H+ + phosphate + UDP-N-acetyl-alpha-D-muramoyl-L-alanyl-D-glutamate | cytoplasm | 6.3.2.9 | Arthrobotrys_oligospora@Seq_3194 | -
alanine racemase | L-alanine <=> D-alanine | cytoplasm | 5.1.1.1 | Schizosaccharomyces_pombe@Seq_5043 | -
L-Valine:pyruvate aminotransferase | L-valine + pyruvate <=> 3-methyl-2-oxobutanoate + L-alanine | cytoplasm | 2.6.1.66 | yHMPu5000035274_Wickerhamomyces_alni@Seq_6011 | -
Dihydroxy-acid dehydratase, mitochondrial | 3-methyl-2-oxobutanoate => 3-hydroxy-3-methyl-2-oxobutanoate | cytoplasm | - | - | -
(R)-2,3-Dihydroxy-3-methylbutanoate:NADP+ oxidoreductase (isomerizing) | NADP(+) + (R)-2,3-dihydroxy-3-methylbutanoate <=> H+ + NADPH + 3-hydroxy-3-methyl-2-oxobutanoate | cytoplasm | 1.1.1.86 | - | -
"acetyl-CoA:3-methyl-2-oxobutanoate C-acetyltransferase (thioester-hydrolysing, carboxymethyl-forming);3-Carboxy-3-hydroxy-4-methylpentanoate 3-methyl-2-oxobutanoate-lyase (CoA-acetylating)" | 3-methyl-2-oxobutanoate + acetyl-CoA + H2O => CoA + H+ + (2S)-2-isopropylmalate | cytoplasm | 2.3.3.13 | Candida_sojae@Seq_2846 or Metschnikowia_matae@Seq_3410 or Metschnikowia_borealis@Seq_4217 or yHMPu5000035018_Candida_canberraensis@Seq_2438 or Metschnikowia_mauinuiana@Seq_3440 or yHMPu5000034952_Citeromyces_siamensis@Seq_1682 or yHMPu5000035703_Cyberlindnera_americana@Seq_448 or Metschnikowia_hamakuensis@Seq_5396 or yHMPu5000034952_Citeromyces_siamensis@Seq_1896 | -
"3-methyl-2-oxobutanoate:[dihydrolipoyllysine-residue (2-methylpropanoyl)transferase] lipoyllysine 2-oxidoreductase (decarboxylating, acceptor-2-methylpropanoylating)" | 3-methyl-2-oxobutanoate + H+ + Enzyme N6-(lipoyl)lysine => CO2 + [Dihydrolipoyllysine-residue (2-methylpropanoyl)transferase] S-(2-methylpropanoyl)dihydrolipoyllysine | cytoplasm | 1.2.4.4 | Arthrobotrys_oligospora@Seq_4636 or yHMPu5000034673_Blastobotrys_nivea@Seq_2468 | -
2-methylpropanoyl-CoA:enzyme N6-(dihydrolipoyl)lysine S-(2-methylpropanoyl)transferase | 2-methylpropanoyl-CoA + Enzyme N6-(dihydrolipoyl)lysine <=> CoA + [Dihydrolipoyllysine-residue (2-methylpropanoyl)transferase] S-(2-methylpropanoyl)dihydrolipoyllysine | cytoplasm | 2.3.1.168 | yHMPu5000034655_Botryozyma_nematodophila@Seq_1705 or Geotrichum_candidum@Seq_6513 | -
6-Carboxyhexanoyl-CoA:L-alanine C-carboxyhexanoyltransferase (decarboxylating) | H+ + L-alanine + pimeloyl-CoA => 8-amino-7-oxononanoate + CO2 + CoA | cytoplasm | 2.3.1.47 | Geotrichum_candidum@Seq_4731 or Sclerotinia_sclerotiorum@Seq_7682 or Sclerotinia_sclerotiorum@Seq_6582 or Stagonospora_nodorum@Seq_2024 | -
(2-Aminoethyl)phosphonate:pyruvate aminotransferase | pyruvate + (2-aminoethyl)phosphonate <=> L-alanine + phosphonoacetaldehyde | cytoplasm | 2.6.1.37 | Wickerhamia_fluorescens@Seq_2673 or Wickerhamiella_domercqiae@Seq_1793 or Wickerhamia_fluorescens@Seq_301 | -
alpha-Aminopropiononitrile aminohydrolase | H+ + 2 H2O + alpha-aminopropionitrile <=> ammonium + L-alanine | cytoplasm | 3.5.5.1 | yHMPu5000035261_Candida_ponderosae@Seq_6229 | -
L-Lysine:pyruvate aminotransferase | L-lysine + pyruvate <=> L-alanine + L-allysine | cytoplasm | 2.6.1.71 | - | -
(S)-2-amino-6-oxohexanoate hydro-lyase (spontaneous) | H+ + H2O + L-1-piperideine-6-carboxylate <=> L-allysine | cytoplasm | 1.2.1.31, 1.4.1.18 | - | -
acetyl-CoA transport | acetyl-CoA [cytoplasm] <=> acetyl-CoA [nucleus] | several | - | - | -
diamine transaminase | acetyl-CoA + spermine => CoA + H+ + N(1)-acetylspermine | cytoplasm | - | PAA1 [YDR071C] | -
spermidine acetyltransferase | acetyl-CoA + spermidine => CoA + H+ + N(1)-acetylspermidine | cytoplasm | - | - | -
D-amino-acid N-acetyltransferase HPA3 (DNT) (EC 2.3.1.36) (EC 2.3.1.48) (Histone and other protein acetyltransferase 3) | acetyl-CoA + [protein]-L-lysine <=> CoA + H+ + [protein]-N(6)-acetyl-L-lysine | cytoplasm | 2.3.1.36, 2.3.1.48 | HPA3 [YEL066W] | -
Amino-Acid N-Acetyltransferase | CoA + H+ + N-acetyl-L-cysteine <=> acetyl-CoA + L-cysteine | cytoplasm | - | - | -
acetyl-CoA:putrescine N-acetyltransferase | acetyl-CoA + putrescine => CoA + H+ + N-acetylputrescine | cytoplasm | 2.3.1.57 | Coccidioides_immitis@Seq_1503 | -
N-Acetylputrescine:oxygen oxidoreductase(deaminating)(flavin-containing) | H2O + N-acetylputrescine + oxygen => ammonium + hydrogen peroxide + N4-Acetylaminobutanal | cytoplasm | 1.4.3.4 | Fusarium_graminearum@Seq_2075 or Fusarium_graminearum@Seq_28 or Coccidioides_immitis@Seq_2823 or yHMPu5000035282_Trigonopsis_vinaria@Seq_5166 or Xylona_heveae@Seq_7565 or Xylona_heveae@Seq_3440 or Saitoella_complicata@Seq_1412 | -
N4-Acetylaminobutanal:NAD+ oxidoreductase | H2O + NAD + N4-Acetylaminobutanal <=> 2 H+ + NADH + 4-Acetamidobutanoate | cytoplasm | 1.2.1.3 | HFD1 [YMR110C] or yHMPu5000035268_Wickerhamomyces_hampshirensis@Seq_4803 or Stagonospora_nodorum@Seq_5750 or yHMPu5000034952_Citeromyces_siamensis@Seq_7735 | -
"acetyl-CoA:2-oxoglutarate C-acetyltransferase (thioester-hydrolysing, carboxymethyl forming)" | 2-oxoglutarate + acetyl-CoA + H2O <=> CoA + H+ + homocitrate | cytoplasm | 2.3.3.14 | Metschnikowia_arizonensis@Seq_4788 or Fusarium_graminearum@Seq_4961 or Candida_sojae@Seq_1603 or yHMPu5000034631_Martiniozyma_abiesophila@Seq_12460 or Metschnikowia_ipomoeae@Seq_5077 or yHMPu5000034665_Kodamaea_laetipori@Seq_1974 or Metschnikowia_borealis@Seq_3122 or yHMPu5000034670_Blastobotrys_proliferans@Seq_3381 or Metschnikowia_borealis@Seq_1334 or yHMPu5000034952_Citeromyces_siamensis@Seq_5727 or yHMPu5000034952_Citeromyces_siamensis@Seq_661 or yHMPu5000034952_Citeromyces_siamensis@Seq_3768 or yHMPu5000034665_Kodamaea_laetipori@Seq_3839 or Candida_orthopsilosis@Seq_2799 | -
MNXR120602 | acetyl-CoA + 15-decalonectrin => CoA + calonectrin | cytoplasm | - | Fusarium_graminearum@Seq_5533 | -
acetyl-CoA:L-lysine N6-acetyltransferase | acetyl-CoA + L-lysine => CoA + H+ + N(6)-acetyl-L-lysine | cytoplasm | 2.3.1.- | - | -
N6-acetyl-L-lysine:2-oxoglutarate aminotransferase | 2-oxoglutarate + N(6)-acetyl-L-lysine <=> L-glutamate + 6-acetamido-2-oxohexanoate | cytoplasm | 2.6.1.65 | - | -
beta-alanine:2-oxoglutarate aminotransferase | 2-oxoglutarate + beta-alanine <=> L-glutamate + 3-oxopropanoate | cytoplasm | 2.6.1.19, 2.6.1.55 | - | -
R07396 | 2-oxoglutarate + L-methionine <=> 4-methylthio-2-oxobutanoate + L-glutamate | cytoplasm | 2.6.1.5, 2.6.1.57 | Coccidioides_immitis@Seq_9363 | -
R07659 | 2-oxoglutarate + UDP-4-amino-4-deoxy-beta-L-arabinose <=> L-glutamate + UDP-beta-L-threo-pentopyranos-4-ulose | cytoplasm | 2.6.1.87 | Fusarium_graminearum@Seq_6024 | -
L-Cysteine:2-oxoglutarate aminotransferase | 2-oxoglutarate + L-cysteine <=> L-glutamate + 3-mercaptopyruvate | cytoplasm | 2.6.1.1, 2.6.1.3 | Xylona_heveae@Seq_6346 or Fusarium_graminearum@Seq_1402 | -
3-sulfino-L-alanine:2-oxoglutarate aminotransferase | 2-oxoglutarate + 3-sulfino-L-alanine <=> L-glutamate + 3-sulfinylpyruvic acid | cytoplasm | 2.6.1.1 | Xylona_heveae@Seq_6346 or Fusarium_graminearum@Seq_1402 | -
gamma-Amino-gamma-cyanobutanoate aminohydrolase | H+ + 2 H2O + gamma-amino-gamma-cyanobutanoic acid <=> ammonium + L-glutamate | cytoplasm | 3.5.5.1 | yHMPu5000035261_Candida_ponderosae@Seq_6229 | -
5-Aminopentanoate:2-oxoglutarate aminotransferase | L-glutamate + 5-oxopentanoate <=> 2-oxoglutarate + 5-aminopentanoate | cytoplasm | 2.6.1.48 | - | -
AKG transporter, mitochonrial | 2-oxoglutarate [cytoplasm] + citrate [mitochondrion] <=> 2-oxoglutarate [mitochondrion] + citrate [cytoplasm] | several | - | YHM2 [YMR241W] | -
oxoglutarate/malate exchange | (S)-malate [cytoplasm] + 2-oxoglutarate [mitochondrion] => (S)-malate [mitochondrion] + 2-oxoglutarate [cytoplasm] | several | - | ODC1 [YPL134C] | -
citrate transport | (S)-malate [mitochondrion] + citrate [cytoplasm] <=> (S)-malate [cytoplasm] + citrate [mitochondrion] | several | - | CTP1 [YBR291C] | -
malate transport | (S)-malate [cytoplasm] + phosphate [mitochondrion] => (S)-malate [mitochondrion] + phosphate [cytoplasm] | several | - | DIC1 [YLR348C] | -
alpha-ketoglutarate/malate transporter | (S)-malate [extracellular] + 2-oxoglutarate [cytoplasm] <=> (S)-malate [cytoplasm] + 2-oxoglutarate [extracellular] | several | - | - | -
citrate/malate antiport | (S)-malate [cytoplasm] + citrate [peroxisome] <=> (S)-malate [peroxisome] + citrate [cytoplasm] | several | - | - | -
malate/oxaloacetate shuttle | (S)-malate [peroxisome] + oxaloacetate [cytoplasm] <=> (S)-malate [cytoplasm] + oxaloacetate [peroxisome] | several | - | - | -
L-malate transport | (S)-malate [extracellular] <=> (S)-malate [cytoplasm] | several | - | - | -
(S)-Malate:DP+ oxidoreductase(oxaloacetate-decarboxylating) | (S)-malate + NADP(+) => CO2 + NADPH + pyruvate | cytoplasm | 1.1.1.40 | yHMPu5000034902_Ogataea_minuta@Seq_552 | -
"ATP:pyruvate,water phosphotransferase" | ATP + H2O + pyruvate <=> AMP + 2 H+ + phosphate + phosphoenolpyruvate | cytoplasm | 2.7.9.2 | yHMPu5000034761_Lipomyces_lipofer@Seq_3620 or yHMPu5000034760_Lipomyces_kononenkoae@Seq_3932 | -
citrate transport | citrate [cytoplasm] + phosphoenolpyruvate [mitochondrion] <=> citrate [mitochondrion] + phosphoenolpyruvate [cytoplasm] | several | - | CTP1 [YBR291C] | -
citrate transport | citrate [cytoplasm] + isocitrate [mitochondrion] <=> citrate [mitochondrion] + isocitrate [cytoplasm] | several | - | CTP1 [YBR291C] | -
citrate hydroxymutase | citrate <=> isocitrate | mitochondrion | 4.2.1.- | ACO2 [YJL200C] | -
citrate/isocitrate antiport | citrate [cytoplasm] + isocitrate [peroxisome] <=> citrate [peroxisome] + isocitrate [cytoplasm] | several | - | - | -
Phosphoenolpyruvate transport in via proton symport | H+ [extracellular] + phosphoenolpyruvate [extracellular] <=> H+ [cytoplasm] + phosphoenolpyruvate [cytoplasm] | several | - | - | -
Phosphoenolpyruvate:UDP-N-acetyl-D-glucosamine 1-carboxyvinyl-transferase | phosphoenolpyruvate + UDP-N-acetyl-alpha-D-glucosamine => phosphate + UDP-N-acetyl-3-O-(1-carboxyvinyl)-alpha-D-glucosamine | cytoplasm | 2.5.1.7 | Arthrobotrys_oligospora@Seq_5302 | -
UDP-N-acetylmuramate:DP+ oxidoreductase | H+ + NADPH + UDP-N-acetyl-3-O-(1-carboxyvinyl)-alpha-D-glucosamine => NADP(+) + UDP-N-acetyl-alpha-D-muramate | cytoplasm | 1.3.1.98 | Arthrobotrys_oligospora@Seq_3645 | -
galactitol:DP+ 1-oxidoreductase | NADP(+) + galactitol <=> D-galactose + H+ + NADPH | cytoplasm | 1.1.1.21 | yHMPu5000035261_Candida_ponderosae@Seq_6230 or Fusarium_graminearum@Seq_1806 or Yarrowia_keelungensis@Seq_3217 or yHMPu5000034631_Martiniozyma_abiesophila@Seq_1206 or yHMPu5000034673_Blastobotrys_nivea@Seq_6326 or yHMPu5000035645_Yarrowia_divulgata@Seq_3641 or Nakazawaea_peltata@Seq_2761 or yHMPu5000034631_Martiniozyma_abiesophila@Seq_3015 or Sclerotinia_sclerotiorum@Seq_8264 or Aspergillus_nidulans@Seq_10090 or yHMPu5000034631_Martiniozyma_abiesophila@Seq_12580 or Candida_parapsilosis@Seq_3886 or yHMPu5000034754_Lipomyces_arxii@Seq_6365 or yHMPu5000034631_Martiniozyma_abiesophila@Seq_10929 or yHMPu5000034974_Deakozyma_indianensis@Seq_2743 or yHMPu5000034760_Lipomyces_kononenkoae@Seq_1189 or yHMPu5000034947_Ambrosiozyma_philentoma@Seq_233 or Metschnikowia_cerradonensis@Seq_1055 or yHMPu5000034625_Pichia_kudriavzevii@Seq_2148 or yHMPu5000034607_Saccharomycopsis_capsularis@Seq_980 or yHMPu5000035274_Wickerhamomyces_alni@Seq_1626 or yHMPu5000034655_Botryozyma_nematodophila@Seq_9815 or Aspergillus_nidulans@Seq_4324 or Ascoidea_asiatica@Seq_615 or yHMPu5000034952_Citeromyces_siamensis@Seq_8934 or yHMPu5000034754_Lipomyces_arxii@Seq_620 or yHMPu5000034754_Lipomyces_arxii@Seq_6741 or yHMPu5000026142_Citeromyces_matritensis@Seq_5424 or yHMPu5000034671_Blastobotrys_peoriensis@Seq_1022 or yHAB159_Kazachstania_solicola@Seq_19 or yHMPu5000026142_Citeromyces_matritensis@Seq_5771 or yHMPu5000034952_Citeromyces_siamensis@Seq_12537 or yHMPu5000034631_Martiniozyma_abiesophila@Seq_6808 or Lipomyces_starkeyi@Seq_8074 or yHMPu5000035699_Cyberlindnera_maclurae@Seq_5696 or Coccidioides_immitis@Seq_4320 | -
Probable metabolite transport protein YBR241C | D-galactose [cytoplasm] <=> D-galactose [vacuole] | several | - | VVS1 [YBR241C] or VPS73 [YGL104C] | -
3-O-alpha-D-Galactosyl-1D-myo-inositol galactohydrolase;1-alpha-D-Galactosyl-myo-inositol galactohydrolase | H2O + alpha-D-galactosyl-(1->3)-1D-myo-inositol <=> D-galactose + myo-inositol | cytoplasm | 3.2.1.22 | Lachancea_nothofagi@Seq_1338 or yHMPu5000034754_Lipomyces_arxii@Seq_7880 or Sclerotinia_sclerotiorum@Seq_12832 or Lachancea_nothofagi@Seq_1209 or yHMPu5000034671_Blastobotrys_peoriensis@Seq_23 or yHMPu5000034671_Blastobotrys_peoriensis@Seq_4464 or yHMPu5000034757_Lipomyces_doorenjongii@Seq_4851 or Aspergillus_nidulans@Seq_304 or Stagonospora_nodorum@Seq_3145 or Aspergillus_nidulans@Seq_5582 or Lachancea_nothofagi@Seq_1152 | -